Pathway: Chlorocyclohexane and chlorobenzene degradation - Jejuibacter calystegiae
KEGG pathway izh00361
Organism: Jejuibacter calystegiae (Prokaryotes > Bacteria > Enterobacteria > Jejuibacter)
Genes are placed on KEGG's reference pathway by orthology. The organism may not use every step.
Class: Metabolism > Xenobiotics biodegradation and metabolism

## Reactions
  2,5-Dichloro-carboxymethylenebut-2-en-4-olide => 2,5-Dichloro-4-oxohex-2-enedioate. 2,5-Dichloro-carboxymethylenebut-2-en-4-olide + H2O <=> 2,5-Dichloro-4-oxohex-2-enedioate (R06835, EC 3.1.1.45). Catalysed by carboxymethylenebutenolidase: FEM41_06760.
  cis-2-Chloro-4-carboxymethylenebut-2-en-1,4-olide => 2-Chloromaleylacetate. cis-2-Chloro-4-carboxymethylenebut-2-en-1,4-olide + H2O <=> 2-Chloromaleylacetate (R05511, EC 3.1.1.45). Catalysed by carboxymethylenebutenolidase: FEM41_06760.
  trans-4-Carboxymethylenebut-2-en-4-olide => 2-Maleylacetate. trans-4-Carboxymethylenebut-2-en-4-olide + H2O <=> 2-Maleylacetate (R06838, EC 3.1.1.45). Catalysed by carboxymethylenebutenolidase: FEM41_06760.
  4-Chlorocatechol => 3-Chloro-cis,cis-muconate. 4-Chlorocatechol + Oxygen <=> 3-Chloro-cis,cis-muconate (R04258, EC 1.13.11.1). Catalysed by catechol 1,2-dioxygenase: catA (FEM41_18130).
  cis-4-Carboxymethylenebut-2-en-4-olide => 2-Maleylacetate. cis-4-Carboxymethylenebut-2-en-4-olide + H2O <=> 2-Maleylacetate (R03893, EC 3.1.1.45). Catalysed by carboxymethylenebutenolidase: FEM41_06760.
  3-Chloro-cis,cis-muconate => Protoanemonin. 3-Chloro-cis,cis-muconate <=> Protoanemonin + Hydrochloric acid + CO2 (R05390, EC 5.5.1.1). Catalysed by muconate cycloisomerase: FEM41_18140.
  Protoanemonin => cis-Acetylacrylate. Protoanemonin + H2O <=> cis-Acetylacrylate (R05510, EC 3.1.1.45). Catalysed by carboxymethylenebutenolidase: FEM41_06760.
  Tetrachlorocatechol => Tetrachloro-cis,cis-muconate. Tetrachlorocatechol + Oxygen <=> Tetrachloro-cis,cis-muconate (R09134, EC 1.13.11.1). Catalysed by catechol 1,2-dioxygenase: catA.
  2,3,5-Trichlorodienelactone => 2,3,5-Trichloromaleylacetate. 2,3,5-Trichlorodienelactone + H2O <=> 2,3,5-Trichloromaleylacetate (R09136, EC 3.1.1.45). Catalysed by carboxymethylenebutenolidase: FEM41_06760.
